A KEGG organism pathway
Organism: Cryptomeria japonica (Japanese cedar) (Eukaryotes > Plants > other Seed plants > Cypress family)
The steps and any description are KEGG's general ones. This genome's genes are matched to them by orthology.

## Reactions
- Plastoquinol + Oxidized plastocyanin => Plastoquinone + Reduced plastocyanin. Plastoquinol + 2 Oxidized plastocyanin + 2 H+ <=> Plastoquinone + 2 Reduced plastocyanin + 4 H+ (R03817, EC 7.1.1.6). Catalysed by cytochrome b6-f complex iron-sulfur subunit: 131045334.
- Reduced plastocyanin + Oxidized ferredoxin => Oxidized plastocyanin + Reduced ferredoxin. Reduced plastocyanin + Oxidized ferredoxin + hn <=> Oxidized plastocyanin + Reduced ferredoxin (R09542, EC 1.97.1.12). Catalysed by photosystem I iron-sulfur center: psaC (6166546).

## Other genes on the map
- 131051755: ATP synthase subunit a, chloroplastic-like [K02108]
- 131057489: ATP synthase subunit a, chloroplastic [K02108]
- 131077834: ATP synthase subunit a, chloroplastic-like [K02108]
- 131057496: ATP synthase subunit b, chloroplastic [K02109]
- atpB (6166590): ATP synthase CF1 beta subunit [K02112; EC 7.1.2.2, 7.2.2.1]
- 131047521: F-type H+-transporting ATPase subunit gamma [K02115]
- 131875457: cytochrome f [K02634]
- petB (6166623): cytochrome b6 [K02635]
- 131071401: cytochrome b6-f complex subunit 4-like [K02637]
- 131073871: small ribosomal subunit protein uS4c-like [K02637]
- 131068488: plastocyanin [K02638]
- petG (6166545): cytochrome b6-f complex subunit 5 [K02640]
- 131069037: photosystem I subunit II [K02692]
- 131052901: photosystem I subunit IV [K02693]
- 131033859: photosystem I subunit III [K02694]
- 131035894: photosystem I subunit VI [K02695]
- psaI (6166588): photosystem I subunit VIII [K02696]
- psaJ (6166616): photosystem I subunit IX [K02697]
- 131029829: photosystem I subunit X [K02698]
- 131032333: photosystem I subunit XI [K02699]
- 131063458: photosystem I subunit PsaN [K02701]
- psbE (6166614): photosystem II cytochrome b559 subunit alpha [K02707]
- psbF (6166631): photosystem II cytochrome b559 subunit beta [K02708]
- psbH (6166641): photosystem II PsbH protein [K02709]
- psbI (6166543): photosystem II PsbI protein [K02710]
- psbJ (6166561): photosystem II PsbJ protein [K02711]
- psbK (6166592): photosystem II PsbK protein [K02712]
- psbL (6166601): photosystem II PsbL protein [K02713]
- 131053572: photosystem II oxygen-evolving enhancer protein 1 [K02716]
- psbT (6166533): photosystem II PsbT protein [K02718]
- 131079731: photosystem II PsbY protein [K02723]
- psbZ (6166565): photosystem II PsbZ protein [K02724]
- 131072964: photosystem II 10kDa protein [K03541]
- 131076959: photosystem II 22kDa protein [K03542]
- petN (6166629): cytochrome b6-f complex subunit 8 [K03689]
- 131030765: photosystem II Psb27 protein [K08902]
- 131047889: photosystem II 13kDa protein [K08903]
- 131070568: cytochrome c6 [K08906]
- 131040034: photosystem I subunit PsaO [K14332]

This pathway is Photosynthesis - Cryptomeria japonica (Japanese cedar).
KEGG pathway cjf00195
Class: Metabolism > Energy metabolism

Photosynthesis in green plants and specialized bacteria is the process of utilizing light energy to synthesize organic compounds from carbon dioxide and water. It consists of the light dependent part (light reaction) and the light independent part (dark reaction, carbon fixation). The light reaction takes place in thylakoid, a membrane-bound compartment inside chloroplasts and cyanobacteria. The light energy is used by photosystems I and II to generate proton motive force and reducing power (NADPH or NADH). The proton motive force is used by ATP synthase to generate ATP, essentially in the same way as the mitochondrial respiratory chain. The supplies of ATP and NAD(P)H are then used to fix carbon dioxide.

## Modules complete in this genome
- F-type ATPase, prokaryotes and chloroplasts (M00157)
- Photosystem II (M00161)
